Target: Gm49368
Organism: Mus musculus (translated from human by orthology)
Evidence: text mining, prediction, high-throughput screens or automatic expansion of pathway diagrams; not curated as such by hand
Identifier: Q3U1U4

Text-mined or predicted regulation:
1. Sp1 induces transcription of Gm49368 [ExTRI, PAZAR, RegNetwork, TRED, DoRothEA confidence D; PMID 8096519, 8955212, 9295357]
2. Transcription factors without a cited paper, each regulates transcription of Gm49368: Cebpa, Ctcf, Egr1, Fos, Foxa1, Mitf, Stat1, Tal1, Tfap2c [PAZAR, DoRothEA confidence D]; Gata3 [HOCOMOCO, PAZAR, DoRothEA confidence C]; Relb [RegNetwork, TRED, DoRothEA confidence D]; Sox10, Tp63 [ReMap, DoRothEA confidence D]; Tp53 [JASPAR, PAZAR, ReMap, DoRothEA confidence B]